Organism: Aquilegia coerulea
Source: AcoeruleaCyc enzyme list, placed on PMN pathways by enzyme name (computationally predicted pathway/genome database)

Steps:
1. phosphoenolpyruvate + D-erythrose 4-phosphate + H2O => 3-deoxy-D-arabino-heptulosonate 7-phosphate + phosphate (EC 2.5.1.54)
   enzyme: 3-deoxy-7-phosphoheptulonate synthase, encoded by Aqcoe5G301900, Aqcoe6G079900, Aqcoe6G205000, Aqcoe3G203100, Aqcoe3G253800, Aqcoe4G153800, Aqcoe4G160500, Aqcoe4G161100
2. 3-deoxy-D-arabino-heptulosonate 7-phosphate => 3-dehydroquinate + phosphate (EC 4.2.3.4)
   enzyme: 3-dehydroquinate synthase, encoded by Aqcoe1G358700
3. 3-dehydroquinate => H2O + 3-dehydroshikimate (EC 4.2.1.10)
   enzyme: 3-dehydroquinate dehydratase, encoded by Aqcoe5G074500, Aqcoe2G316100
4. H+ + 3-dehydroshikimate + NADPH => shikimate + NADP+ (EC 1.1.1.25)
   enzyme: shikimate dehydrogenase, encoded by Aqcoe2G315800, Aqcoe5G074500, Aqcoe2G316100, Aqcoe5G074400
5. shikimate + ATP => H+ + shikimate 3-phosphate + ADP (EC 2.7.1.71)
   enzyme: shikimate kinase, encoded by Aqcoe2G082200, Aqcoe6G050500, Aqcoe6G079600
6. shikimate 3-phosphate + phosphoenolpyruvate => 5-enolpyruvoyl-shikimate 3-phosphate + phosphate (EC 2.5.1.19)
   enzyme: 3-phosphoshikimate 1-carboxyvinyltransferase, encoded by Aqcoe7G072600
7. 5-enolpyruvoyl-shikimate 3-phosphate => phosphate + chorismate (EC 4.2.3.5)
   enzyme: chorismate synthase, encoded by Aqcoe1G145200, Aqcoe1G145400

Genes (19): Aqcoe5G301900, Aqcoe6G079900, Aqcoe6G205000, Aqcoe3G203100, Aqcoe3G253800, Aqcoe4G153800, Aqcoe4G160500, Aqcoe4G161100, Aqcoe1G358700, Aqcoe5G074500, Aqcoe2G316100, Aqcoe2G315800, Aqcoe5G074400, Aqcoe2G082200, Aqcoe6G050500, Aqcoe6G079600, Aqcoe7G072600, Aqcoe1G145200, Aqcoe1G145400

The pathway described above is: chorismate biosynthesis I

Identifier: ARO-PWY
Synonyms: aromatic amino acid biosynthesis; shikimate pathway
Pathway class: Chorismate Biosynthesis
Sub-pathways: chorismate biosynthesis from 3-dehydroquinate; 3-dehydroquinate biosynthesis I
Linked pathways: D-erythrose 4-phosphate -> pentose phosphate pathway (non-oxidative branch)
Evidence in the reference record: computational

Summary (from the reference record of this pathway):
Chorismate is an important intermediate that leads to the biosyntrhesis of several essential metabolites, including the aromatic amino acids L-phenylalanine, L-tyrosine and L-tryptophan, vitamins E and K, ubiquinone and certain siderophores [PMID 4200844, 2279393]. In this pathway, which is often referred to as the shikimate pathway, chorismate is synthesized from the central metabolite D-erythrose 4-phosphate. The pathway is found in prokaryotes (mostly bacteria) and several eukaryotes, including ascomycete fungi, apicomplexans, plants and algae [PMID 16963634]. The presence of the pathway in many parasites and pathogens, but not in metazoa, makes it a prime drug target [PMID 17348836]. The broad-spectrum systemic herbicide glyphosate, which is used to kill weeds (known best under the tradename Roundup) is an inhibitor of the enzyme 5-enolpyruvylshikimate-3-phosphate synthase (EC 2.5.1.19), which catalyzes a reaction in the pathway (the condensation of shikimate 3-phosphate and phosphoenolpyruvate to form 5-enolpyruvoyl-shikimate 3-phosphate). The organization and structure of the shikimate pathway enzymes varies between taxonomic groups [PMID 2824247], with a differential distribution of fused genes. In most prokaryotes the seven shikimate pathway enzymes are encoded as separate polypeptides. The plant enzymes (which are nucleus encoded, but assumed to function within the plastid) are also encoded as separate polypeptides, with the exception of AroD and AroE that have fused to a single bifunctional polypeptide. In contrast, all fungi, as well as the apicomplexan Toxoplasma gondii, possess a pentafunctional supergene which includes conserved domains homologous to the genes (in fusion order) AroB, AroA, AroL/K, AroD, and AroE [PMID 2825635, 14711585]. In Escherichia coli, the first reaction in the pathway is catalyzed by three separate enzymes, each of which is subject to feedback inhibition by one of the three amino acids that are synthesized from chorismate - L-phenylalanine, L-tyrosine and L-tryptophan. The enzyme subject to regulation by tryptophan (encoded by aroH) cannot be inhibited more than 60 percent, ensuring that sufficient enzymatic activity is present to permit synthesis of the other four metabolites synthesized from chorismate even in the presence of all three amino acids.
